L-alanine degradation via dehydrogenase pathway in Microbacterium protaetiae

Class: Amino-acid degradation. Proteins placed by automatic annotation (unreviewed entries).

Sub-pathway: NH(3) and pyruvate from L-alanine
Step 1 of 1: alanine dehydrogenase (EC 1.4.1.1). Genes: ald (ET475_00825, A0A4P6ELJ1)
  L-alanine + NAD(+) + H2O = pyruvate + NH4(+) + NADH + H(+) [RHEA:18405]
